Xylan degradation in Colletotrichum salicis

Class: Glycan degradation. Proteins placed by automatic annotation (unreviewed entries).

Other members. Genes: CSAL01_00712 (A0A135S3J1), CSAL01_08637 (A0A135S5G9), CSAL01_04204 (A0A135S867), CSAL01_12946 (A0A135U4Z0), CSAL01_11452 (A0A135UEG8)
